One subsystem of EMBL GEMs Clostridium tetanomorphum DSM 665, a genome-scale metabolic model of Clostridium tetanomorphum DSM 665: 3 reactions and 3 genes.
The model file names no subsystems; reactions are grouped by the subsystem or pathway that their identifiers have in BiGG, VMH, KEGG or MetaCyc, so a group may be only a fragment of its pathway.

reaction | equation | compartment | EC | gene rule | PMID
D Fructose 1 phosphate D glyceraldehyde 3 phosphate lyase | D-Fructose 1-phosphate <-> Dihydroxyacetone phosphate + D-Glyceraldehyde | cytosol | 4.1.2.13 | WP_035147853.1 | -
Mannose 1 phosphate guanylyltransferase | GTP + H+ + D-Mannose 1-phosphate -> GDP-D-mannose + Diphosphate | cytosol | 2.7.7.13 | WP_035145577.1 | -
D sorbitol dehydrogenase  D fructose producing | Nicotinamide adenine dinucleotide + D-Sorbitol -> D-Fructose + H+ + Nicotinamide adenine dinucleotide - reduced | cytosol | 1.1.1.15 | WP_035148704.1 | -

Genes: WP_035147853.1, WP_035145577.1, WP_035148704.1

Subsystem: Fructose and mannose metabolism